A KEGG organism pathway
Organism: Paenalcaligenes hominis (Prokaryotes > Bacteria > Betaproteobacteria > Paenalcaligenes)
Derived from the reference map by orthology, which does not show that the pathway is active here.

Reaction sequence 1:
1) Chorismate => Anthranilate. Chorismate + Ammonia <=> Anthranilate + Pyruvate + H2O (R00985, EC 4.1.3.27). Catalysed by anthranilate synthase component I: PAEH1_09500; anthranilate synthase component II: PAEH1_09495. Alternatively: Chorismate + L-Glutamine <=> Anthranilate + Pyruvate + L-Glutamate (R00986, EC 4.1.3.27). Catalysed by anthranilate synthase component I: PAEH1_09500; anthranilate synthase component II: PAEH1_09495.
2) Anthranilate <=> N-(5-Phospho-D-ribosyl)anthranilate. N-(5-Phospho-D-ribosyl)anthranilate + Diphosphate <=> Anthranilate + 5-Phospho-alpha-D-ribose 1-diphosphate (R01073, EC 2.4.2.18). Catalysed by anthranilate phosphoribosyltransferase: PAEH1_09490.
3) N-(5-Phospho-D-ribosyl)anthranilate <=> 1-(2-Carboxyphenylamino)-1-deoxy-D-ribulose 5-phosphate (R03509, EC 5.3.1.24). Catalysed by phosphoribosylanthranilate isomerase: PAEH1_02390.
4) 1-(2-Carboxyphenylamino)-1-deoxy-D-ribulose 5-phosphate <=> Indoleglycerol phosphate. 1-(2-Carboxyphenylamino)-1-deoxy-D-ribulose 5-phosphate <=> Indoleglycerol phosphate + CO2 + H2O (R03508, EC 4.1.1.48). Catalysed by indole-3-glycerol phosphate synthase: trpC (PAEH1_09485).
5) Indoleglycerol phosphate <=> L-Tryptophan. L-Serine + Indoleglycerol phosphate <=> L-Tryptophan + D-Glyceraldehyde 3-phosphate + H2O (R02722, EC 4.2.1.20). Catalysed by tryptophan synthase alpha chain: PAEH1_05150; tryptophan synthase beta chain: PAEH1_05155.

Reaction sequence 2:
1) Chorismate <=> Prephenate (R01715, EC 5.4.99.5). Catalysed by chorismate mutase / prephenate dehydratase: PAEH1_04570.
2) Prephenate => Phenylpyruvate. Prephenate <=> Phenylpyruvate + H2O + CO2 (R01373, EC 4.2.1.51, 4.2.1.91). Catalysed by cyclohexadienyl dehydratase: PAEH1_09625; chorismate mutase / prephenate dehydratase: PAEH1_04570.
3) Phenylpyruvate <=> L-Phenylalanine. L-Phenylalanine + 2-Oxoglutarate <=> Phenylpyruvate + L-Glutamate (R00694, EC 2.6.1.57, 2.6.1.9). Catalysed by histidinol-phosphate aminotransferase: PAEH1_04130; aromatic-amino-acid transaminase: PAEH1_03115, PAEH1_07680, PAEH1_09035.

Reaction sequence 3:
1) Chorismate <=> Prephenate. Reaction R01715 (PAEH1_04570), as in step 1 of reaction sequence 2.
2) Prephenate <=> 3-(4-Hydroxyphenyl)pyruvate. Prephenate + NAD+ <=> 3-(4-Hydroxyphenyl)pyruvate + CO2 + NADH + H+ (R01728, EC 1.3.1.12). Catalysed by prephenate dehydrogenase: PAEH1_04565, PAEH1_12400.
3) 3-(4-Hydroxyphenyl)pyruvate <=> L-Tyrosine. L-Tyrosine + 2-Oxoglutarate <=> 3-(4-Hydroxyphenyl)pyruvate + L-Glutamate (R00734, EC 2.6.1.57, 2.6.1.9). Catalysed by histidinol-phosphate aminotransferase: PAEH1_04130; aromatic-amino-acid transaminase: PAEH1_03115, PAEH1_07680, PAEH1_09035.

Reaction sequence 4 (genes listed for only part of it):
1) Phosphoenolpyruvate + D-Erythrose 4-phosphate => 2-Dehydro-3-deoxy-D-arabino-heptonate 7-phosphate. Phosphoenolpyruvate + D-Erythrose 4-phosphate + H2O <=> 2-Dehydro-3-deoxy-D-arabino-heptonate 7-phosphate + Orthophosphate (R01826, EC 2.5.1.54). Catalysed by 3-deoxy-7-phosphoheptulonate synthase: PAEH1_04695.
2) 2-Dehydro-3-deoxy-D-arabino-heptonate 7-phosphate => 3-Dehydroquinate. Reaction R03083. No gene is listed for this step.
3) 3-Dehydroquinate <=> 3-Dehydroshikimate. 3-Dehydroquinate <=> 3-Dehydroshikimate + H2O (R03084, EC 4.2.1.10). Catalysed by 3-dehydroquinate dehydratase II: PAEH1_06635.
4) 3-Dehydroshikimate <=> Shikimate. Reaction R02413. No gene is listed for this step.
5) Shikimate => Shikimate 3-phosphate. ATP + Shikimate <=> ADP + Shikimate 3-phosphate (R02412, EC 2.7.1.71). Catalysed by shikimate kinase: PAEH1_07800.
6) Shikimate 3-phosphate <=> 5-O-(1-Carboxyvinyl)-3-phosphoshikimate. Phosphoenolpyruvate + Shikimate 3-phosphate <=> Orthophosphate + 5-O-(1-Carboxyvinyl)-3-phosphoshikimate (R03460, EC 2.5.1.19). Catalysed by 3-phosphoshikimate 1-carboxyvinyltransferase: PAEH1_04560.
7) 5-O-(1-Carboxyvinyl)-3-phosphoshikimate => Chorismate. 5-O-(1-Carboxyvinyl)-3-phosphoshikimate <=> Chorismate + Orthophosphate (R01714, EC 4.2.3.5). Catalysed by chorismate synthase: PAEH1_02440.

Further reactions:
  Prephenate => L-Arogenate. Oxaloacetate + L-Arogenate <=> L-Aspartate + Prephenate (R01731, EC 2.6.1.57). Catalysed by aromatic-amino-acid transaminase: PAEH1_03115, PAEH1_07680, PAEH1_09035.
  L-Arogenate => L-Phenylalanine. L-Arogenate <=> L-Phenylalanine + H2O + CO2 (R00691, EC 4.2.1.51, 4.2.1.91). Catalysed by cyclohexadienyl dehydratase: PAEH1_09625; chorismate mutase / prephenate dehydratase: PAEH1_04570.
  Indoleglycerol phosphate <=> Indole. Indoleglycerol phosphate <=> Indole + D-Glyceraldehyde 3-phosphate (R02340, EC 4.2.1.20). Catalysed by tryptophan synthase alpha chain: PAEH1_05150; tryptophan synthase beta chain: PAEH1_05155.
  Indole => L-Tryptophan. L-Serine + Indole <=> L-Tryptophan + H2O (R00674, EC 4.2.1.20). Catalysed by tryptophan synthase alpha chain: PAEH1_05150; tryptophan synthase beta chain: PAEH1_05155.

Name of this pathway: Phenylalanine, tyrosine and tryptophan biosynthesis - Paenalcaligenes hominis
KEGG pathway phn00400
Class: Metabolism > Amino acid metabolism

Modules complete in this genome:
  Tryptophan biosynthesis, chorismate => tryptophan (M00023)
  Phenylalanine biosynthesis, chorismate => phenylpyruvate => phenylalanine (M00024)
  Tyrosine biosynthesis, chorismate => HPP => tyrosine (M00025)
